Organism: Glycine soja
Source: PlantRegMap
Method: promoter motif matches that lie in conserved elements or pass the FunTFBS conservation filter

Targets with a functional binding site (FunTFBS) (325):
glysoja_047303, glysoja_041560, glysoja_019461, glysoja_005626, glysoja_000854, glysoja_001199, glysoja_028911, glysoja_022008, glysoja_026945, glysoja_015841, glysoja_003863, glysoja_016319, glysoja_024838, glysoja_040658, glysoja_040181, glysoja_027270, glysoja_037682, glysoja_023754, glysoja_020442, glysoja_025761, glysoja_000893, glysoja_045487, glysoja_045955, glysoja_031993, glysoja_001664,
glysoja_017360, glysoja_011572, glysoja_014700, glysoja_020059, glysoja_020565, glysoja_042454, glysoja_017959, glysoja_017381, glysoja_034382, glysoja_029667, glysoja_030143, glysoja_002995, glysoja_000280, glysoja_021680, glysoja_010821, glysoja_012883, glysoja_014673, glysoja_023775, glysoja_007774, glysoja_032085, glysoja_008905, glysoja_010298, glysoja_008737, glysoja_036920, glysoja_045405,
glysoja_011304, glysoja_024504, glysoja_046615, glysoja_012221, glysoja_041820, glysoja_008879, glysoja_050019, glysoja_021177, glysoja_003707, glysoja_012522, glysoja_017936, glysoja_028890, glysoja_029326, glysoja_014302, glysoja_010515, glysoja_001679, glysoja_009606, glysoja_015836, glysoja_039927, glysoja_021815, glysoja_038348, glysoja_048218, glysoja_006236, glysoja_015192, glysoja_046821,
glysoja_038412, glysoja_005247, glysoja_020391, glysoja_014998, glysoja_029243, glysoja_006982, glysoja_005992, glysoja_009214, glysoja_019296, glysoja_023813, glysoja_037589, glysoja_037494, glysoja_022306, glysoja_043930, glysoja_012230, glysoja_000253, glysoja_025028, glysoja_030531, glysoja_047677, glysoja_030908, glysoja_034379, glysoja_010652, glysoja_034633, glysoja_001207, glysoja_004742,
glysoja_040691, glysoja_012709, glysoja_049347, glysoja_017974, glysoja_004235, glysoja_012515, glysoja_043056, glysoja_038246, glysoja_023422, glysoja_034146, glysoja_003439, glysoja_036846, glysoja_042369, glysoja_011645, glysoja_021306, glysoja_003976, glysoja_041628, glysoja_035421, glysoja_021074, glysoja_007671, glysoja_002058, glysoja_001712, glysoja_006298, glysoja_019673, glysoja_045315,
glysoja_019356, glysoja_044541, glysoja_046152, glysoja_024932, glysoja_040160, glysoja_001293, glysoja_015832, glysoja_025536, glysoja_037685, glysoja_036683, glysoja_000769, glysoja_039456, glysoja_027302, glysoja_028548, glysoja_032823, glysoja_019637, glysoja_034271, glysoja_011885, glysoja_002880, glysoja_001708, glysoja_033804, glysoja_036753, glysoja_013816, glysoja_030453, glysoja_001865,
glysoja_013409, glysoja_011719, glysoja_022650, glysoja_015995, glysoja_025967, glysoja_036989, glysoja_000728, glysoja_014264, glysoja_026788, glysoja_016484, glysoja_004984, glysoja_010674, glysoja_027821, glysoja_012516, glysoja_045756, glysoja_028034, glysoja_028170, glysoja_007324, glysoja_011513, glysoja_019028, glysoja_005277, glysoja_035956, glysoja_033565, glysoja_031468, glysoja_002358,
glysoja_029897, glysoja_012889, glysoja_035284, glysoja_014275, glysoja_044445, glysoja_001512, glysoja_013993, glysoja_024559, glysoja_011735, glysoja_028893, glysoja_019927, glysoja_028889, glysoja_012148, glysoja_028104, glysoja_008768, glysoja_020116, glysoja_009553, glysoja_011995, glysoja_019970, glysoja_017639, glysoja_001762, glysoja_002441, glysoja_025740, glysoja_022385, glysoja_034445,
glysoja_022029, glysoja_012795, glysoja_002668, glysoja_026095, glysoja_027051, glysoja_025478, glysoja_012028, glysoja_014408, glysoja_022268, glysoja_041053, glysoja_026510, glysoja_004396, glysoja_042639, glysoja_035569, glysoja_013502, glysoja_016114, glysoja_042497, glysoja_037843, glysoja_009954, glysoja_028949, glysoja_035333, glysoja_009741, glysoja_013092, glysoja_031361, glysoja_023060,
glysoja_009113, glysoja_029287, glysoja_040756, glysoja_015250, glysoja_045717, glysoja_005399, glysoja_045555, glysoja_019897, glysoja_004864, glysoja_031290, glysoja_006469, glysoja_037478, glysoja_010653, glysoja_015848, glysoja_012724, glysoja_041143, glysoja_010584, glysoja_042011, glysoja_017882, glysoja_045888, glysoja_044059, glysoja_025968, glysoja_023045, glysoja_017141, glysoja_011415,
glysoja_003405, glysoja_042600, glysoja_037686, glysoja_012984, glysoja_017095, glysoja_008005, glysoja_039472, glysoja_017446, glysoja_008244, glysoja_040871, glysoja_019638, glysoja_002015, glysoja_014170, glysoja_025241, glysoja_002605, glysoja_017938, glysoja_015698, glysoja_043326, glysoja_013939, glysoja_012913, glysoja_023150, glysoja_034269, glysoja_027606, glysoja_009334, glysoja_018387,
glysoja_019652, glysoja_021725, glysoja_023450, glysoja_041039, glysoja_032839, glysoja_010823, glysoja_007424, glysoja_036483, glysoja_030800, glysoja_029367, glysoja_009461, glysoja_041604, glysoja_025556, glysoja_018523, glysoja_000971, glysoja_020769, glysoja_025762, glysoja_001179, glysoja_032768, glysoja_029198, glysoja_029019, glysoja_022651, glysoja_015989, glysoja_030837, glysoja_041412,
glysoja_036079, glysoja_007805, glysoja_031414, glysoja_009112, glysoja_005967, glysoja_023832, glysoja_036553, glysoja_017870, glysoja_005032, glysoja_017943, glysoja_014672, glysoja_010566, glysoja_003390, glysoja_044395, glysoja_039171, glysoja_011969, glysoja_010060, glysoja_018765, glysoja_005796, glysoja_001476, glysoja_017413, glysoja_049297, glysoja_043492, glysoja_019194, glysoja_013188

Targets with a motif in a conserved element (576):
glysoja_000123, glysoja_000154, glysoja_000220, glysoja_000397, glysoja_000398, glysoja_000450, glysoja_000612, glysoja_000745, glysoja_000940, glysoja_001133, glysoja_001139, glysoja_001158, glysoja_001220, glysoja_001247, glysoja_001345, glysoja_001426, glysoja_001517, glysoja_001524, glysoja_001556, glysoja_001675, glysoja_001859, glysoja_001892, glysoja_002054, glysoja_002085, glysoja_002185,
glysoja_002250, glysoja_002275, glysoja_002293, glysoja_002476, glysoja_002477, glysoja_002543, glysoja_002597, glysoja_002644, glysoja_002711, glysoja_002813, glysoja_003017, glysoja_003169, glysoja_003249, glysoja_003322, glysoja_003368, glysoja_003502, glysoja_003649, glysoja_003720, glysoja_003756, glysoja_003783, glysoja_003795, glysoja_003838, glysoja_003858, glysoja_003918, glysoja_003945,
glysoja_004002, glysoja_004023, glysoja_004057, glysoja_004114, glysoja_004162, glysoja_004169, glysoja_004293, glysoja_004387, glysoja_004526, glysoja_004690, glysoja_004767, glysoja_004858, glysoja_004926, glysoja_005216, glysoja_005237, glysoja_005283, glysoja_005470, glysoja_005518, glysoja_005637, glysoja_005736, glysoja_005900, glysoja_005901, glysoja_005929, glysoja_005970, glysoja_005988,
glysoja_006070, glysoja_006079, glysoja_006116, glysoja_006180, glysoja_006342, glysoja_006373, glysoja_006384, glysoja_006403, glysoja_006410, glysoja_006464, glysoja_006519, glysoja_006620, glysoja_006823, glysoja_006868, glysoja_006892, glysoja_006906, glysoja_006971, glysoja_006983, glysoja_007042, glysoja_007043, glysoja_007084, glysoja_007087, glysoja_007268, glysoja_007292, glysoja_007335,
glysoja_007391, glysoja_007411, glysoja_007525, glysoja_007756, glysoja_007809, glysoja_007849, glysoja_007949, glysoja_008092, glysoja_008093, glysoja_008440, glysoja_008467, glysoja_008683, glysoja_008724, glysoja_008804, glysoja_008828, glysoja_008868, glysoja_008889, glysoja_009045, glysoja_009083, glysoja_009114, glysoja_009147, glysoja_009177, glysoja_009221, glysoja_009275, glysoja_009346,
glysoja_009463, glysoja_009521, glysoja_009548, glysoja_009550, glysoja_009646, glysoja_009697, glysoja_009724, glysoja_009736, glysoja_009844, glysoja_009919, glysoja_009938, glysoja_009956, glysoja_009969, glysoja_009988, glysoja_010151, glysoja_010173, glysoja_010185, glysoja_010192, glysoja_010285, glysoja_010316, glysoja_010578, glysoja_010583, glysoja_010613, glysoja_010654, glysoja_010844,
glysoja_010968, glysoja_010979, glysoja_010995, glysoja_011003, glysoja_011177, glysoja_011289, glysoja_011328, glysoja_011551, glysoja_011601, glysoja_011637, glysoja_011811, glysoja_011859, glysoja_011867, glysoja_011941, glysoja_011965, glysoja_012109, glysoja_012179, glysoja_012670, glysoja_012873, glysoja_013077, glysoja_013121, glysoja_013181, glysoja_013199, glysoja_013293, glysoja_013375,
glysoja_013411, glysoja_013421, glysoja_013446, glysoja_013453, glysoja_013500, glysoja_013657, glysoja_013677, glysoja_013739, glysoja_013758, glysoja_013832, glysoja_013901, glysoja_013957, glysoja_014007, glysoja_014020, glysoja_014036, glysoja_014139, glysoja_014177, glysoja_014311, glysoja_014331, glysoja_014349, glysoja_014355, glysoja_014412, glysoja_014490, glysoja_014644, glysoja_014756,
glysoja_014828, glysoja_014835, glysoja_014861, glysoja_014867, glysoja_014870, glysoja_014943, glysoja_014981, glysoja_015127, glysoja_015140, glysoja_015177, glysoja_015203, glysoja_015424, glysoja_015546, glysoja_015564, glysoja_015572, glysoja_015574, glysoja_015602, glysoja_015647, glysoja_015745, glysoja_015783, glysoja_015820, glysoja_015833, glysoja_015951, glysoja_016010, glysoja_016270,
glysoja_016271, glysoja_016295, glysoja_016298, glysoja_016335, glysoja_016447, glysoja_016530, glysoja_016657, glysoja_016687, glysoja_016708, glysoja_016771, glysoja_016772, glysoja_016845, glysoja_016884, glysoja_017038, glysoja_017177, glysoja_017267, glysoja_017416, glysoja_017494, glysoja_017525, glysoja_017533, glysoja_017569, glysoja_017571, glysoja_017667, glysoja_017684, glysoja_017775,
glysoja_017835, glysoja_017873, glysoja_017998, glysoja_017999, glysoja_018088, glysoja_018117, glysoja_018118, glysoja_018298, glysoja_018329, glysoja_018333, glysoja_018360, glysoja_018382, glysoja_018434, glysoja_018548, glysoja_018663, glysoja_018782, glysoja_018897, glysoja_018907, glysoja_019027, glysoja_019055, glysoja_019286, glysoja_019355, glysoja_019390, glysoja_019484, glysoja_019553,
glysoja_019563, glysoja_019587, glysoja_019647, glysoja_019653, glysoja_019664, glysoja_019690, glysoja_019747, glysoja_019760, glysoja_019931, glysoja_020006, glysoja_020158, glysoja_020183, glysoja_020303, glysoja_020392, glysoja_020425, glysoja_020431, glysoja_020447, glysoja_020501, glysoja_020517, glysoja_020527, glysoja_020546, glysoja_020552, glysoja_020589, glysoja_020645, glysoja_020646,
glysoja_020730, glysoja_021045, glysoja_021059, glysoja_021081, glysoja_021127, glysoja_021203, glysoja_021239, glysoja_021252, glysoja_021292, glysoja_021490, glysoja_021620, glysoja_021664, glysoja_021922, glysoja_022147, glysoja_022171, glysoja_022177, glysoja_022204, glysoja_022294, glysoja_022397, glysoja_022399, glysoja_022424, glysoja_022465, glysoja_022492, glysoja_022539, glysoja_022585,
glysoja_022635, glysoja_022761, glysoja_022785, glysoja_023105, glysoja_023185, glysoja_023190, glysoja_023263, glysoja_023304, glysoja_023442, glysoja_023460, glysoja_023462, glysoja_023512, glysoja_023606, glysoja_023696, glysoja_024032, glysoja_024391, glysoja_024452, glysoja_024493, glysoja_024560, glysoja_024570, glysoja_024603, glysoja_024604, glysoja_024729, glysoja_025093, glysoja_025277,
glysoja_025369, glysoja_025373, glysoja_025398, glysoja_025825, glysoja_025913, glysoja_025914, glysoja_025992, glysoja_026149, glysoja_026333, glysoja_026395, glysoja_026781, glysoja_026838, glysoja_026959, glysoja_026996, glysoja_027117, glysoja_027170, glysoja_027265, glysoja_027349, glysoja_027353, glysoja_027372, glysoja_027394, glysoja_027410, glysoja_027483, glysoja_027624, glysoja_027665,
glysoja_027770, glysoja_027818, glysoja_027820, glysoja_027880, glysoja_028022, glysoja_028096, glysoja_028114, glysoja_028157, glysoja_028158, glysoja_028231, glysoja_028243, glysoja_028268, glysoja_028333, glysoja_028335, glysoja_028347, glysoja_028475, glysoja_028797, glysoja_028902, glysoja_028903, glysoja_028952, glysoja_028981, glysoja_028998, glysoja_029113, glysoja_029138, glysoja_029171,
glysoja_029306, glysoja_029400, glysoja_029464, glysoja_029616, glysoja_029908, glysoja_029962, glysoja_029974, glysoja_030123, glysoja_030200, glysoja_030424, glysoja_030479, glysoja_030604, glysoja_030784, glysoja_030809, glysoja_030844, glysoja_031033, glysoja_031109, glysoja_031461, glysoja_031517, glysoja_031526, glysoja_031603, glysoja_031739, glysoja_031801, glysoja_031876, glysoja_032015,
glysoja_032018, glysoja_032093, glysoja_032195, glysoja_032199, glysoja_032229, glysoja_032239, glysoja_032465, glysoja_032516, glysoja_032606, glysoja_032677, glysoja_032693, glysoja_032837, glysoja_032868, glysoja_032975, glysoja_032987, glysoja_033011, glysoja_033016, glysoja_033256, glysoja_033300, glysoja_033329, glysoja_033358, glysoja_033611, glysoja_033827, glysoja_034160, glysoja_034192,
glysoja_034195, glysoja_034273, glysoja_034322, glysoja_034613, glysoja_034714, glysoja_034823, glysoja_034832, glysoja_034914, glysoja_035187, glysoja_035259, glysoja_035272, glysoja_035278, glysoja_035300, glysoja_035309, glysoja_035781, glysoja_035846, glysoja_035884, glysoja_036134, glysoja_036143, glysoja_036164, glysoja_036208, glysoja_036319, glysoja_036446, glysoja_036447, glysoja_036474,
glysoja_036482, glysoja_036566, glysoja_036664, glysoja_036737, glysoja_036885, glysoja_036978, glysoja_037029, glysoja_037170, glysoja_037234, glysoja_037517, glysoja_037523, glysoja_037558, glysoja_037696, glysoja_037745, glysoja_037797, glysoja_037950, glysoja_038095, glysoja_038163, glysoja_038191, glysoja_038615, glysoja_038641, glysoja_038666, glysoja_038719, glysoja_038787, glysoja_038829,
glysoja_038912, glysoja_038965, glysoja_039032, glysoja_039049, glysoja_039168, glysoja_039179, glysoja_039367, glysoja_039420, glysoja_039500, glysoja_039505, glysoja_039876, glysoja_040064, glysoja_040141, glysoja_040173, glysoja_040350, glysoja_040493, glysoja_040521, glysoja_040580, glysoja_041054, glysoja_041263, glysoja_041539, glysoja_041741, glysoja_041743, glysoja_041744, glysoja_042124,
glysoja_042128, glysoja_042146, glysoja_042197, glysoja_042756, glysoja_042791, glysoja_042958, glysoja_043117, glysoja_043437, glysoja_043469, glysoja_043476, glysoja_043483, glysoja_043580, glysoja_043687, glysoja_043838, glysoja_044061, glysoja_044202, glysoja_044233, glysoja_044247, glysoja_044361, glysoja_044363, glysoja_044487, glysoja_044788, glysoja_045140, glysoja_045195, glysoja_045212,
glysoja_045214, glysoja_045623, glysoja_045686, glysoja_046033, glysoja_046115, glysoja_046434, glysoja_046436, glysoja_046772, glysoja_047040, glysoja_047117, glysoja_047119, glysoja_047135, glysoja_047632, glysoja_047709, glysoja_048029, glysoja_048497, glysoja_048580, glysoja_048833, glysoja_049081, glysoja_049121, glysoja_049354, glysoja_049450, glysoja_049592, glysoja_049744, glysoja_050009,
glysoja_050012

Regulon: glysoja_028985 targets
